COL1A1
Organism: Ovis aries

Receptors in cell-cell communication lists:
1. CD44: listed by ConnectomeDB2025; inferred from the human pair; PMID 1730778
2. DDR1: listed by ConnectomeDB2025; inferred from the human pair; PMID 16440311, 9659899, 9659900
3. DDR2: listed by ConnectomeDB2025; inferred from the human pair; PMID 12611880, 9659899, 9659900
4. ENSOARG00020031512: listed by ConnectomeDB2025; inferred from the human pair; PMID 16754721
5. GP6: listed by ConnectomeDB2025; inferred from the human pair; PMID 10961879
6. ITGA1: listed by ConnectomeDB2025; inferred from the human pair; PMID 16043429
7. ITGA11: listed by ConnectomeDB2025; inferred from the human pair; PMID 10464311
8. ITGA2: listed by ConnectomeDB2025; inferred from the human pair; PMID 16043429, 33026975, 7688313
9. ITGAV: listed by ConnectomeDB2025; inferred from the human pair; PMID 1693626
10. ITGB1 (Integrin beta-1): listed by ConnectomeDB2025; inferred from the human pair; PMID 10464311, 31987794
11. OSCAR: listed by ConnectomeDB2025; inferred from the human pair; PMID 21841309